Pyridoxine 5'-phosphate biosynthesis in Mycobacteroides stephanolepidis

Class: Cofactor biosynthesis. Proteins placed by automatic annotation (unreviewed entries).

Sub-pathway: pyridoxine 5'-phosphate from D-erythrose 4-phosphate
Step 3 of 5: phosphoserine transaminase (EC 2.6.1.52). Genes: serC (MSTE_00834, A0A1Z4ET80)
  4-(phosphooxy)-L-threonine + 2-oxoglutarate = (R)-3-hydroxy-2-oxo-4-phosphooxybutanoate + L-glutamate [RHEA:16573]
  O-phospho-L-serine + 2-oxoglutarate = 3-phosphooxypyruvate + L-glutamate [RHEA:14329]
